One subsystem of EMBL GEMs Humibacter albus DSM 18994, a genome-scale metabolic model of Humibacter albus DSM 18994: 3 reactions and 3 genes.
The model file names no subsystems; reactions are grouped by the subsystem or pathway that their identifiers have in BiGG, VMH, KEGG or MetaCyc, so a group may be only a fragment of its pathway.

1. FMN reductase  NADPH dependent
   FMN + H+ + NADPH -> NADP+ + Flavin mononucleotide reduced  (cytosol)

2. NADH dehydrogenase  Menaquinone 7  no proton
   H+ + NADH + Menaquinone 7 -> NAD+ + Menaquinol 7  (cytosol)
   Genes: WP_022899527.1

3. Nitrate reductase
   2 H+ [cytosol] + Nitrate [cytosol] + Menaquinol 7 [cytosol] -> H2O [cytosol] + Nitrite [cytosol] + 2 H+ [extracellular space] + Menaquinone 7 [cytosol]
   Genes: WP_022899762.1 and WP_022899763.1

Genes: WP_022899527.1, WP_022899762.1, WP_022899763.1

Subsystem: Membrane bioenergetics